EMBL GEMs Sporomusa acidovorans Mol: Purine and Pyrimidine Biosynthesis
Organism: Sporomusa acidovorans Mol
24 reactions and 26 genes.
The model file names no subsystems; reactions are grouped by the subsystem or pathway that their identifiers have in BiGG, VMH, KEGG or MetaCyc, so a group may be only a fragment of its pathway.

reaction | equation | compartment | EC | gene rule | PMID
ADSS: Adenylosuccinate synthase | L-Aspartate + GTP + IMP → N6-(1,2-Dicarboxyethyl)-AMP + GDP + 2 H+ + Phosphate | cytosol | 6.3.4.4 | WP_093795079.1 | -
ADSL1r: Adenylsuccinate lyase | N6-(1,2-Dicarboxyethyl)-AMP ⇌ AMP + Fumarate | cytosol | 4.3.2.2 | WP_093794028.1 | -
ADSL2r: Adenylosuccinate lyase | (S)-2-[5-Amino-1-(5-phospho-D-ribosyl)imidazole-4-carboxamido]succinate ⇌ 5-Amino-1-(5-Phospho-D-ribosyl)imidazole-4-carboxamide + Fumarate | cytosol | 4.3.2.2 | WP_093794028.1 | -
AICART: Phosphoribosylaminoimidazolecarboxamide formyltransferase | 10-Formyltetrahydrofolate + 5-Amino-1-(5-Phospho-D-ribosyl)imidazole-4-carboxamide ⇌ 5-Formamido-1-(5-phospho-D-ribosyl)imidazole-4-carboxamide + 5,6,7,8-Tetrahydrofolate | cytosol | 2.1.2.3 | WP_093797037.1 | -
IMPC: IMP cyclohydrolase | H2O + IMP ⇌ 5-Formamido-1-(5-phospho-D-ribosyl)imidazole-4-carboxamide | cytosol | 3.5.4.10 | WP_093797037.1 | -
GARFT: Phosphoribosylglycinamide formyltransferase | 10-Formyltetrahydrofolate + N1-(5-Phospho-D-ribosyl)glycinamide ⇌ N2-Formyl-N1-(5-phospho-D-ribosyl)glycinamide + H+ + 5,6,7,8-Tetrahydrofolate | cytosol | 2.1.2.2 | WP_093797039.1 | -
PRFGS: Phosphoribosylformylglycinamidine synthase | ATP + N2-Formyl-N1-(5-phospho-D-ribosyl)glycinamide + L-Glutamine + H2O → ADP + 2-(Formamido)-N1-(5-phospho-D-ribosyl)acetamidine + L-Glutamate + H+ + Phosphate | cytosol | 6.3.5.3 | WP_093793870.1 | -
PRAIS: Phosphoribosylaminoimidazole synthase | ATP + 2-(Formamido)-N1-(5-phospho-D-ribosyl)acetamidine → ADP + 5-amino-1-(5-phospho-D-ribosyl)imidazole + 2 H+ + Phosphate | cytosol | 6.3.3.1 | WP_093797041.1 | -
AIRC2: Phosphoribosylaminoimidazole carboxylase | 5-amino-1-(5-phospho-D-ribosyl)imidazole + ATP + Bicarbonate → 5-phosphoribosyl-5-carboxyaminoimidazole + ADP + H+ + Phosphate | cytosol | 6.3.4.18 | WP_093795219.1 | -
AIRC3: Phosphoribosylaminoimidazole carboxylase (mutase rxn) | 5-amino-1-(5-phospho-D-ribosyl)imidazole-4-carboxylate ⇌ 5-phosphoribosyl-5-carboxyaminoimidazole | cytosol | 5.4.99.18 | WP_093795219.1 | -
ASPCT: Aspartate carbamoyltransferase | L-Aspartate + Carbamoyl phosphate → N-Carbamoyl-L-aspartate + H+ + Phosphate | cytosol | 2.1.3.2 | WP_093795724.1 | -
DHORTS: Dihydroorotase | (S)-Dihydroorotate + H2O ⇌ N-Carbamoyl-L-aspartate + H+ | cytosol | 3.5.2.3 | WP_093795725.1 or WP_093795948.1 | -
CTPS2: CTP synthase (glutamine) | ATP + L-Glutamine + H2O + UTP → ADP + CTP + L-Glutamate + 2 H+ + Phosphate | cytosol | 6.3.4.2 | WP_093793879.1 or WP_093796266.1 | -
DHORD5: Dihydroorotic acid (menaquinone-8) | (S)-Dihydroorotate + Menaquinone 8 → Menaquinol 8 + Orotate | cytosol | - | WP_093795728.1 and WP_093795729.1 | -
ORPT: Orotate phosphoribosyltransferase | Orotidine 5'-phosphate + Diphosphate ⇌ Orotate + 5-Phospho-alpha-D-ribose 1-diphosphate | cytosol | 2.4.2.10 | WP_093795731.1 | -
GLUPRT: Glutamine phosphoribosyldiphosphate amidotransferase | L-Glutamine + H2O + 5-Phospho-alpha-D-ribose 1-diphosphate → L-Glutamate + Diphosphate + 5-Phospho-beta-D-ribosylamine | cytosol | 2.4.2.14 | WP_093797043.1 | -
PRAGSr: Phosphoribosylglycinamide synthase | ATP + Glycine + 5-Phospho-beta-D-ribosylamine ⇌ ADP + N1-(5-Phospho-D-ribosyl)glycinamide + H+ + Phosphate | cytosol | 6.3.4.13 | WP_093796402.1 | -
DHORDi: Dihydoorotic acid dehydrogenase  irreversible | (S)-Dihydroorotate + O2 → Hydrogen peroxide + Orotate | cytosol | 1.3.99.11 | WP_093795728.1 and WP_093795729.1 | -
IMPD: IMP dehydrogenase | H2O + IMP + NAD+ → H+ + NADH + Xanthosine 5'-phosphate | cytosol | 1.1.1.205 | WP_093791520.1 or WP_093793184.1 | -
GMPS: GMP synthase | ATP + Ammonium + Xanthosine 5'-phosphate → AMP + GMP + 2 H+ + Diphosphate | cytosol | 6.3.5.2 | WP_093795883.1 | -
GK2: Guanylate kinase  GMPdATP | DATP + GMP ⇌ DADP + GDP | cytosol | 2.7.4.8 | WP_093791457.1 | -
GMPS2: GMP synthase | ATP + L-Glutamine + H2O + Xanthosine 5'-phosphate → AMP + L-Glutamate + GMP + 2 H+ + Diphosphate | cytosol | 6.3.5.2 | WP_093795883.1 or WP_093796167.1 | -
OMPDC: Orotidine-5'-phosphate decarboxylase | H+ + Orotidine 5'-phosphate → CO2 + UMP | cytosol | 4.1.1.23 | WP_093795730.1 or WP_093795973.1 | -
PRASCSi: Phosphoribosylaminoimidazolesuccinocarboxamide synthase | 5-amino-1-(5-phospho-D-ribosyl)imidazole-4-carboxylate + L-Aspartate + ATP → (S)-2-[5-Amino-1-(5-phospho-D-ribosyl)imidazole-4-carboxamido]succinate + ADP + H+ + Phosphate | cytosol | 6.3.2.6 | WP_093793306.1 or WP_093797045.1 | -

Genes: WP_093794028.1, WP_093795079.1, WP_093797037.1, WP_093795219.1, WP_093795724.1, WP_093793879.1, WP_093796266.1, WP_093795728.1, WP_093795729.1, WP_093795725.1, WP_093795948.1, WP_093797039.1, WP_093791457.1, WP_093797043.1, WP_093795883.1, WP_093796167.1, WP_093791520.1, WP_093793184.1, WP_093795730.1, WP_093795973.1, WP_093795731.1, WP_093796402.1, WP_093797041.1, WP_093793306.1, WP_093797045.1, WP_093793870.1